Alpha-ribazole biosynthesis in Mycobacterium florentinum

Class: Nucleoside biosynthesis. Proteins placed by automatic annotation (unreviewed entries).

Sub-pathway: alpha-ribazole from 5,6-dimethylbenzimidazole
Step 1 of 2: nicotinate-nucleotide--dimethylbenzimidazole phosphoribosyltransferase (EC 2.4.2.21). Genes: cobT (AWC05_12810, A0A1X1UGU6)
  5,6-dimethylbenzimidazole + nicotinate beta-D-ribonucleotide = alpha-ribazole 5'-phosphate + nicotinate + H(+) [RHEA:11196]
